# Vesicle trafficking > endomembrane trafficking > ESCRT (Endosomal Sorting Complex Required for Transport) complexes > ESCRT-III complex > VPS2/CHMP2 component

Organism: Galdieria sulphuraria
Source: MapMan bin assignment (Mercator4 X4, Ensembl Plants 39)

Genes assigned to this bin (1):
- Gasu_47950 (charged multivesicular body protein 2A)

Identifier: 22.6.4.3.3
Parent bin: Vesicle trafficking > endomembrane trafficking > ESCRT (Endosomal Sorting Complex Required for Transport) complexes > ESCRT-III complex
